One subsystem of Psychrobacter_glaciei_S31_bc26_testmultiplegenomes (TheMEMOLab/SalmonMicrobialGenomeAtlas_SMGA), a genome-scale metabolic model of Psychrobacter glaciei: 4 reactions and 4 genes.

- O-Acetyl-L-serine + thiosulfate(2-) <-> Acetate + S-sulfocysteine in the cytosol. O3-Acetyl-L-serine acetate-lyase (adding hydrogen sulfide) (EC 2.5.1.47), encoded by Psychrobacter_glaciei_S31_bc26__testmultiplegenomes.RAST.CDS.2252.
- 3 H2O + Hydrogen sulfide + 3 NADP+ <-> 5 H+ + 3 NADPH + Sulfite in the cytosol. sulfite reductase (NADPH2) (EC 1.8.1.2), encoded by Psychrobacter_glaciei_S31_bc26__testmultiplegenomes.RAST.CDS.1220.
- H2O + Phosphoadenosine phosphosulfate + Reduced thioredoxin -> AMP + 2 H+ + phosphate + Sulfite + Oxidized thioredoxin in the cytosol. AMP,sulfite:thioredoxin-disulfide oxidoreductase(adenosine-5-phosphosulfate-forming), encoded by Psychrobacter_glaciei_S31_bc26__testmultiplegenomes.RAST.CDS.1218.
- H+ + NADPH + Oxidized thioredoxin <-> NADP+ + Reduced thioredoxin in the cytosol. Thioredoxin reductase (EC 1.8.1.9), encoded by Psychrobacter_glaciei_S31_bc26__testmultiplegenomes.RAST.CDS.2201.

Subsystem: Sulfur metabolism